Organism: Mus musculus

Inferred computationally, by protein orthology, from the curated human pathway; names of forms and residue numbers follow that pathway's proteins.

Steps, following the curated links (steps without a link are placed after those that make their inputs):

Step 1. ASIC trimers bind H+
Inputs: H+ [extracellular region] + ASIC trimers [plasma membrane]
Outputs: ASIC trimers:H+ [plasma membrane]
Where:
  ASIC trimers = any of ASIC1 trimer, ASIC2 trimer, ASIC3 trimer, ASIC5 trimer
  ASIC1 trimer = complex of 3 ASIC1
  ASIC2 trimer = complex of 3 ASIC2
  ASIC3 trimer = complex of 3 ASIC3
  ASIC5 trimer = complex of 3 ASIC5
  ASIC trimers:H+ = any of ASIC1 trimer:H+, ASIC2 trimer:H+, ASIC3 trimer:H+, ASIC5 trimer:H+
  ASIC1 trimer:H+ = complex of H+, 3 ASIC1
  ASIC2 trimer:H+ = complex of H+, 3 ASIC2
  ASIC3 trimer:H+ = complex of H+, 3 ASIC3
  ASIC5 trimer:H+ = complex of H+, 3 ASIC5
References, PMID: 9571199, 9744806, 10767424, 22277752, 11588175, 21932071, 8626462, 9037075, 18662336
Leads to: step 2

Step 2. ASIC trimers:H+ transport extracellular Na+ to cytosol
Inputs: Na+ [extracellular region]
Outputs: Na+ [cytosol]
Catalyst: ASIC trimers:H+ [plasma membrane], pH-gated monoatomic ion channel activity
Inhibited by: amiloride [extracellular region] | NSAID [extracellular region] | ASIC4 [plasma membrane]
Where:
  amiloride = amiloride [Guide to Pharmacology:2421]
  NSAID = non-steroidal anti-inflammatory drug
References, PMID: 9571199, 9744806, 10767424, 22277752, 11588175, 21932071, 8626462, 9037075, 18662336

Step 3. ASICs bind STOML3, (STOM)
Inputs: ASIC trimers:H+ + STOML3, (STOM)
Outputs: ASIC trimers:H+:STOML3,(STOM)
Location: plasma membrane
Where:
  STOML3, (STOM) = any of STOML3, STOM
  ASIC trimers:H+:STOML3,(STOM) = complex of ASIC trimers:H+, STOML3, (STOM)
References, PMID: 25483283, 22773952, 26443885, 15471860, 17942620, 10383825

Step 4. CLCAs self cleave
Inputs: CLCAs
Outputs: C-terminus CLCAs + N-terminus CLCAs
Location: plasma membrane
Catalyst: CLCAs, metalloendopeptidase activity (EC 3.4.24.-)
Activated by: Ca2+ [cytosol]
Where:
  CLCAs = any of CLCA1, CLCA2, Clca4b(22-919)
  C-terminus CLCAs = any of CLCA1 (?-914) (Clca1), CLCA2 (?-943) (Clca2), Clca4b(-1-919)
  N-terminus CLCAs = any of CLCA1 (22-?) (Clca1), CLCA2 (32-?) (Clca2), Clca4b(22--1)
References, PMID: 15919655, 19307298, 23112050, 11842292, 15318163, 11956057

Step 5. BESTs transport cytosolic Cl- to extracellular region
Inputs: Cl- [cytosol]
Outputs: Cl- [extracellular region]
Catalyst: BESTs [plasma membrane], chloride channel activity
Activated by: Ca2+ [cytosol] | N-terminus CLCAs [plasma membrane]
Where:
  BESTs = any of BEST1, BEST2, BEST3
References, PMID: 12907679, 9700209, 11904445, 9662395

Step 6. ANO1 transports cytosolic Cl- to extracellular region
Inputs: Cl- [cytosol]
Outputs: Cl- [extracellular region]
Catalyst: ANO1 dimer [plasma membrane], chloride channel activity
Activated by: Ca2+ [cytosol] | N-terminus CLCAs [plasma membrane]
Where:
  ANO1 dimer = complex of 2 ANO1
References, PMID: 21984732, 18724360, 22946059, 22090471, 20006941

Step 7. TTYH2/3 transport cytosolic Cl- to extracellular region
Inputs: Cl- [cytosol]
Outputs: Cl- [extracellular region]
Catalyst: TTYH2/3 [plasma membrane], chloride channel activity
Activated by: Ca2+ [cytosol] | N-terminus CLCAs [plasma membrane]
Where:
  TTYH2/3 = any of TTYH3, TTYH2
References, PMID: 15010458, 16219661

Step 8. ANOs transport cytosolic Cl- to extracellular region
Inputs: Cl- [cytosol]
Outputs: Cl- [extracellular region]
Catalyst: ANOs [plasma membrane], chloride channel activity
Activated by: Ca2+ [cytosol] | N-terminus CLCAs [plasma membrane]
Where:
  ANOs = any of ANO1, ANO10, ANO2, ANO3, ANO4, ANO5, ANO6, ANO7, ANO8(1-1232), ANO9
References, PMID: 21984732, 18724360, 22946059, 22090471, 20006941

Step 9. CLCN4/5/6 exchange Cl- for H+
Inputs: H+ [cytosol] + Cl- [endosome lumen]
Outputs: H+ [endosome lumen] + Cl- [cytosol]
Catalyst: CLCN4/5/6 [endosome membrane], antiporter activity
Where:
  CLCN4/5/6 = any of CLCN4, CLCN5, CLCN6
References, PMID: 18063579, 20466723, 10564087

Step 10. SCNN channels transport extracellular Na+ to cytosol
Inputs: Na+ [extracellular region]
Outputs: Na+ [cytosol]
Catalyst: SCNN channels [plasma membrane], ligand-gated sodium channel activity
Inhibited by: amiloride [extracellular region]
Where:
  SCNN channels = complex of SCNN1B, SCNN1G, SCNN1A
References, PMID: 28790369, 9719863

Step 11. ASIC3 channel blockers bind ASIC3 trimer
Inputs: ASIC3 trimer [plasma membrane] + ASIC3 channel blockers [extracellular region]
Outputs: ASIC3 trimer:ASIC3 channel blockers [plasma membrane]
Where:
  ASIC3 channel blockers = any of amiloride, aspirin, GP-45840, FUT-175
  aspirin = aspirin [Guide to Pharmacology:4139]
  GP-45840 = diclofenac [Guide to Pharmacology:2714]
  FUT-175 = nafamostat [Guide to Pharmacology:4262]
  ASIC3 trimer:ASIC3 channel blockers = complex of ASIC3 trimer, ASIC3 channel blockers
References, PMID: 11588175, 12393854

Step 12. RAF1:SGK:TSC22D3:WPP ubiquitinates SCNN channels
Inputs: SCNN channels [plasma membrane] + ATP [cytosol] + 6 ubiquitin [cytosol]
Outputs: Pi [plasma membrane] + ADP [cytosol] + Ub-SCNN channels [plasma membrane]
Catalyst: RAF1:SGK:TSC22D3:WPP [cytosol], ubiquitin-protein transferase activity (active unit: WPP1/NEDD4L) (EC 6.3.2.19)
Activated by: WNKs [cytosol]
Where:
  ubiquitin = any of Ubiquitin (Uba52), Ubiquitin (Ubb 1), Ubiquitin (Pps27a) (Rps27a), Rps27a(77-152), Ubiquitin (Ubc 1), Ubiquitin (Ubc 2), Ubiquitin (Ubc 3), Ubiquitin related 1 (Ubc r1), Ubiquitin (Ubc 4), Ubiquitin (Ubc 5), Ubiquitin (Ubc 6), Ubiquitin (Ubc 7), Ubiquitin (Ubc 8)
  Ub-SCNN channels = complex of SCNN1B, Ub-SCNN1A, Ub-SCNN1G
  Ub-SCNN1A: with ubiquitinylated lysine
  Ub-SCNN1G: with ubiquitinylated lysine
  RAF1:SGK:TSC22D3:WPP = complex of WPP1/NEDD4L, Tsc22d3, RAF1, SGK1/2/3
  WPP1/NEDD4L = any of NEDD4L, WWP1
  SGK1/2/3 = any of Sgk1, SGK2, SGK3
  WNKs = any of WNK1 (Nek4), WNK2 (Nek4), WNK3 (Nek4), WNK4 (Lrrk1)
References, PMID: 10642508, 17381423, 19380724, 20525693, 10720933

Step 13. ANO1 inhibitors bind ANO1
Inputs: ANO1 [plasma membrane] + ANO1 inhibitors [extracellular region]
Outputs: ANO1:ANO1 inhibitors [plasma membrane]
Where:
  ANO1 inhibitors = any of 9AC, crofelemer, niflumic acid
  9AC = 9-anthroic acid [Guide to Pharmacology:4113]
  crofelemer = crofelemer [Guide to Pharmacology:7453]
  niflumic acid = niflumic acid [Guide to Pharmacology:2439]
  ANO1:ANO1 inhibitors = complex of ANO1, ANO1 inhibitors
References, PMID: 19808995, 21984732, 23616951, 26359375, 18724360, 26562072, 22002868

Step 14. BESTs transport cytosolic HCO3- to extracellular region
Inputs: HCO3- [cytosol]
Outputs: HCO3- [extracellular region]
Catalyst: BESTs [plasma membrane], bicarbonate transmembrane transporter activity
Where:
  HCO3- = hydrogencarbonate
References, PMID: 18400985

Step 15. SLC17A3-1 cotransports extracellular Na+ and Pi to cytosol
Inputs: Na+ [cytosol] + Pi [cytosol]
Outputs: Na+ [endoplasmic reticulum lumen] + Pi [endoplasmic reticulum lumen]
Catalyst: SLC17A3 homologue G3UWD9 [endoplasmic reticulum membrane], sodium:phosphate symporter activity
References, PMID: 15505377

Step 16. TPCN1/2 transport lysosomal Ca2+ to cytosol
Inputs: Ca2+ [lysosomal lumen]
Outputs: Ca2+ [cytosol]
Catalyst: TPCN1/2 [lysosomal membrane], NAADP-sensitive calcium-release channel activity
Activated by: NAADP [cytosol]
Where:
  TPCN1/2 = any of TPCN1, TPCN2
  NAADP = nicotinic acid-adenine dinucleotide phosphate
References, PMID: 19387438, 19620632

Step 17. UNC79:UNC80:NALCN transports Na+ extracellular region to cytosol
Inputs: Na+ [extracellular region]
Outputs: Na+ [cytosol]
Catalyst: NALCN:UNC79:UNC80 [plasma membrane], sodium channel activity (active unit: NALCN)
Inhibited by: Ca2+ [cytosol]
Where:
  NALCN:UNC79:UNC80 = complex of NALCN, UNC80, UNC79
References, PMID: 17448995, 31409833, 22196327, 21040849

Step 18. RYR tetramers transport Ca2+ from sarcoplasmic reticulum lumen to cytosol
Inputs: Ca2+ [sarcoplasmic reticulum lumen]
Outputs: Ca2+ [cytosol]
Catalyst: RYR tetramer:FKBP1B tetramer:CASQ polymer:TRDN:junctin [sarcoplasmic reticulum membrane], calcium-induced calcium release activity (active unit: RYR tetramers)
Activated by: Ca2+ [cytosol] | SRI [sarcoplasmic reticulum membrane] | ATP [cytosol]
Inhibited by: Calm1 [cytosol]
Where:
  RYR tetramer:FKBP1B tetramer:CASQ polymer:TRDN:junctin = complex of ASPH, TRDN, FKBP1B tetramer, RYR tetramers, CASQ polymer
  FKBP1B tetramer = complex of 4 FKBP1B
  RYR tetramers = any of RYR1 tetramer, RYR2 tetramer, RYR3 tetramer
  RYR1 tetramer = complex of 4 RYR1
  RYR2 tetramer = complex of 4 RYR2
  RYR3 tetramer = complex of 4 RYR3
  CASQ polymer = any of CASQ1 polymer, CASQ2 polymer
References, PMID: 2298749, 2321095, 17699613, 10830164, 19278523, 17881003, 20961976, 15147738, 8809036, 7588753, 15050380, 9395096, 19434403, 2536303, 20388639, 15916532

Step 19. TTYH1 transports cytosolic Cl- to extracellular region
Inputs: Cl- [cytosol]
Outputs: Cl- [extracellular region]
Catalyst: TTYH1-3 [plasma membrane], chloride channel activity
References, PMID: 15010458, 10950931, 16219661

Step 20. SLC17A3-2 transports cytosolic urate to extracellular region
Inputs: urate [cytosol]
Outputs: urate [extracellular region]
Catalyst: SLC17A3(1-498) homologue G3UWD9 [plasma membrane], urate transmembrane transporter activity
Where:
  urate = 7,9-dihydro-1H-purine-2,6,8(3H)-trione
References, PMID: 20810651

Step 21. CLCN7:OSTM1 exchanges Cl- for H+
Inputs: H+ [cytosol] + Cl- [lysosomal lumen]
Outputs: H+ [lysosomal lumen] + Cl- [cytosol]
Catalyst: CLCN7:OSTM1 [lysosomal membrane], antiporter activity
Where:
  CLCN7:OSTM1 = complex of CLCN7, OSTM1
References, PMID: 19953639, 21527911, 16813530, 18449189, 14584882

Step 22. SLC9B2 exchanges Na+ for H+
Inputs: H+ [mitochondrial matrix] + Na+ [mitochondrial intermembrane space]
Outputs: Na+ [mitochondrial matrix] + H+ [mitochondrial intermembrane space]
Catalyst: SLC9B2 dimer [mitochondrial inner membrane], sodium:proton antiporter activity (active unit: SLC9B2)
Where:
  SLC9B2 dimer = complex of 2 SLC9B2
References, PMID: 18000046, 18508966, 28071645, 28154142, 8383669

Step 23. SLC9B1/C2 exchange Na+ for H+
Inputs: H+ [cytosol] + Na+ [extracellular region]
Outputs: H+ [extracellular region] + Na+ [cytosol]
Catalyst: SLC9B1 [plasma membrane], sodium:proton antiporter activity
References, PMID: 16850186

Step 24. CLCN1/2/KA/KB transport cytosolic Cl- to extracellular region
Inputs: Cl- [cytosol]
Outputs: Cl- [extracellular region]
Catalyst: CLCN1/2/KA/KB [plasma membrane], voltage-gated chloride channel activity
Where:
  CLCN1/2/KA/KB = any of CLCN1, CLCN2, CLCNKA:BSND, CLCNKB:BSND
  CLCNKA:BSND = complex of BSND, Homologues of CLCNKA
  Homologues of CLCNKA = any of CLCNKA (Clcnkb), CLCNKA
  CLCNKB:BSND = complex of BSND, CLCNKA
References, PMID: 10831588, 8544406, 8041726, 8112288, 19153159, 7795595, 16849430, 11734858, 18310267, 8533761, 15044642, 1379744, 11687798, 20538786

Members (sub-pathways included) (93): Ano1, Ano10, Ano2, Ano3, Ano4, Ano5, Ano6, Ano7, Ano8, Ano9, Asic1, Asic2, Asic3, Asic4, Asic5, Asph, Best1, Best2, Best3, Bsnd, Calm1, Clca1, Clca2, Clca4b, Clcn1, Clcn2, Clcn4, Clcn5, Clcn6, Clcn7, Clcnka, Clcnkb, Fkbp1b, G3UWD9, Lrrk1, Mcoln1, Mcoln2, Mcoln3, Nalcn, Nedd4l, Nek4, Ostm1, Q5F4S8, Raf1, Rps27a, Ryr1, Ryr2, Ryr3, Scnn1a, Scnn1b, Scnn1g, Sgk1, Sgk2, Sgk3, Slc9b1, Slc9b2, Sri, Stom, Stoml3, Tpcn1, Tpcn2, Trdn, Trpa1, Trpc1, Trpc3, Trpc4, Trpc4ap, Trpc5, Trpc6, Trpc7, Trpm1, Trpm2, Trpm4, Trpm5, Trpm6, Trpm7, Trpm8, Trpv1, Trpv2, Trpv3, Trpv4, Trpv5, Trpv6, Tsc22d3, Ttyh1, Ttyh2, Ttyh3, Uba52, Ubb, Ubc, Unc79, Unc80, Wwp1

Name of the pathway: Stimuli-sensing channels
Reactome R-MMU-2672351

Part of: Ion channel transport
Child pathways:
- TRP channels

References, PMID: 19278523, 11904445, 16219661, 22277752, 20807551, 12907679, 15728426, 21932071, 16460286, 22934072, 19783045, 18391176